A KEGG organism pathway
Organism: Salvia splendens (scarlet sage) (Eukaryotes > Plants > Eudicots > Mint family) (part 1 of 2)
Derived from the reference map by orthology, which does not show that the pathway is active here.

Interactions and regulation (reference wiring, genes placed by orthology)
  Key: -> activation, -| inhibition, => induced expression, =| repressed expression, --- binding, -+- dissociation, ..> indirect effect, -/- lost interaction, ... state change.
  Indole-3-acetate is linked to 121742193 [TIR1] group (121742193 [TIR1], 121745593 [TIR1], 121781266 [TIR1], 121794447 [TIR1], 121756670 [AFB2_3], 121793045 [AFB2_3]) and the complex of 121741315 [TMK] group (121741315 [TMK], 121755562 [TMK], 121758693 [TMK], 121763980 [TMK], 121768902 [TMK], 121769041 [TMK], 121771838 [TMK], 121772273 [TMK], 121774087 [TMK], 121787112 [TMK], 121795612 [TMK], 121799135 [TMK], 121805138 [TMK], 121809781 [TMK]) + 121810924 [ABP] (relation type not given)
  121742193 [TIR1] group -| 121751442 [IAA] group (121751442 [IAA], 121762011 [IAA], 121762347 [IAA], 121767052 [IAA], 121772480 [IAA], 121773208 [IAA], 121773982 [IAA], 121775241 [IAA], 121777702 [IAA], 121777871 [IAA], 121795076 [IAA], 121797806 [IAA], 121800456 [IAA], 121801829 [IAA]) (ubiquitination)
  121751442 [IAA] group -+- ARF8 group (ARF8, 121745419 [ARF], 121753791 [ARF], 121775727 [ARF], 121783535 [ARF], 121790885 [ARF], 121795292 [ARF], 121796238 [ARF], 121799983 [ARF])
  ARF8 group => 121751442 [IAA] group; 121803159 [GH3]/121809517 [GH3]; 121749207 [SAUR] group (121749207 [SAUR], 121755213 [SAUR], 121760846 [SAUR], 121771893 [SAUR], 121778938 [SAUR], 121779401 [SAUR], 121780676 [SAUR], 121786948 [SAUR], 121802064 [SAUR], 121807717 [SAUR])
  121741315 [TMK] group -> 121747863 [PMA1] group (121747863 [PMA1], 121748178 [PMA1], 121748194 [PMA1], 121748371 [PMA1], 121748400 [PMA1], 121748456 [PMA1], 121748490 [PMA1], 121749781 [PMA1], 121751170 [PMA1], 121751672 [PMA1], 121752101 [PMA1], 121752521 [PMA1], 121753157 [PMA1], 121753158 [PMA1], 121753334 [PMA1], 121762064 [PMA1], 121765151 [PMA1], 121767201 [PMA1], 121770589 [PMA1], 121779691 [PMA1], 121780395 [PMA1], 121782324 [PMA1], 121782518 [PMA1], 121784644 [PMA1], 121787933 [PMA1], 121788465 [PMA1], 121795767 [PMA1], 121799436 [PMA1], 121803371 [PMA1], 121804605 [PMA1], 121805059 [PMA1], 121805415 [PMA1], 121806300 [PMA1], 121809474 [PMA1]); 121751442 [IAA] group; 121742285 [MKK4_5] group (121742285 [MKK4_5], 121743818 [MKK4_5], 121749040 [MKK4_5], 121752857 [MKK4_5], 121768864 [MKK4_5], 121778129 [MKK4_5], 121797163 [MKK4_5], 121797636 [MKK4_5]) (phosphorylation)
  121741315 [TMK] group -| 121766659 [TAA1] group (121766659 [TAA1], 121768026 [TAA1], 121785515 [TAA1], 121785948 [TAA1], 121799550 [TAA1], 121800225 [TAA1]); 121741717 [PP2C] group (121741717 [PP2C], 121742751 [PP2C], 121745021 [PP2C], 121745250 [PP2C], 121746671 [PP2C], 121750293 [PP2C], 121750413 [PP2C], 121751802 [PP2C], 121751878 [PP2C], 121752048 [PP2C], 121762292 [PP2C], 121765529 [PP2C], 121768180 [PP2C], 121770259 [PP2C], 121770624 [PP2C], 121771858 [PP2C], 121775517 [PP2C], 121777616 [PP2C], 121778476 [PP2C], 121779591 [PP2C], 121780984 [PP2C], 121782292 [PP2C], 121784396 [PP2C], 121785108 [PP2C], 121788814 [PP2C], 121790373 [PP2C], 121794193 [PP2C], 121794658 [PP2C], 121797759 [PP2C], 121804770 [PP2C], 121807803 [PP2C]) (phosphorylation)
  121742285 [MKK4_5] group -> 121746175 [MPK3] group (121746175 [MPK3], 121811031 [MPK3], 121780405 [MPK6], 121782889 [MPK6], 121786506 [MPK6], 121802567 [MPK6], 121809772 [MPK6], 121811370 [MPK6]) (phosphorylation)
  Zeatin/N6-(Delta2-Isopentenyl)-adenine/Dihydrozeatin is linked to 121755608 [AHK2_3_4] group (121755608 [AHK2_3_4], 121757153 [AHK2_3_4], 121768170 [AHK2_3_4], 121768336 [AHK2_3_4], 121769742 [AHK2_3_4], 121771300 [AHK2_3_4]) (relation type not given)
  121755608 [AHK2_3_4] group -> 121782123 [AHP] group (121782123 [AHP], 121794446 [AHP], 121795329 [AHP], 121798586 [AHP]) (phosphorylation)
  121782123 [AHP] group -> 121756949 [ARR-B] group (121756949 [ARR-B], 121767192 [ARR-B], 121772756 [ARR-B], 121800583 [ARR-B], 121804839 [ARR-B]) (phosphorylation)
  121756949 [ARR-B] group => 121748726 [ARR-A] group (121748726 [ARR-A], 121749575 [ARR-A], 121755708 [ARR-A], 121765799 [ARR-A], 121767534 [ARR-A], 121787737 [ARR-A], 121797386 [ARR-A], 121809079 [ARR-A])
  Gibberellin A1/Gibberellin A4 is linked to 121744973 [GID1]/121790320 [GID1]/121805886 [GID1] (relation type not given)
  121744973 [GID1]/121790320 [GID1]/121805886 [GID1] -> 121754376 [DELLA] group (121754376 [DELLA], 121755925 [DELLA], 121768866 [DELLA], 121783017 [DELLA])
  121754376 [DELLA] group -+- 121759963 [PIF] group (121759963 [PIF], 121794375 [PIF], 121798665 [PIF], 121800431 [PIF], 121811113 [PIF], 121758898 [PIF3])
  121801213 [GID2] -| 121754376 [DELLA] group (ubiquitination)
  Abscisate is linked to 121744204 [PYL] group (121744204 [PYL], 121752452 [PYL], 121760071 [PYL], 121767216 [PYL], 121782060 [PYL], 121784960 [PYL], 121794764 [PYL], 121798021 [PYL]) (relation type not given)
  121744204 [PYL] group -| 121741717 [PP2C] group
  121741717 [PP2C] group -| 121741954 [SNRK2] group (121741954 [SNRK2], 121741983 [SNRK2], 121744034 [SNRK2], 121745193 [SNRK2], 121755641 [SNRK2], 121758984 [SNRK2], 121762088 [SNRK2], 121768376 [SNRK2], 121768933 [SNRK2], 121771612 [SNRK2], 121772000 [SNRK2], 121804644 [SNRK2], 121805124 [SNRK2], 121806174 [SNRK2], 121809746 [SNRK2]) (dephosphorylation)
  121741954 [SNRK2] group -> 121745245 [ABF] group (121745245 [ABF], 121746624 [ABF], 121756193 [ABF], 121767937 [ABF], 121770700 [ABF], 121780173 [ABF], 121789567 [ABF], 121792828 [ABF], 121795349 [ABF], 121803581 [ABF], 121808643 [ABF])
  Ethylene is linked to 121762087 [ETR] group (121762087 [ETR], 121774926 [ETR], 121777246 [ETR], 121792627 [ETR]) (relation type not given)
  121762087 [ETR] group -> 121747942 [CTR1] group (121747942 [CTR1], 121748535 [CTR1], 121762594 [CTR1], 121765372 [CTR1], 121787623 [CTR1], 121792181 [CTR1], 121795489 [CTR1], 121799052 [CTR1])
  121747942 [CTR1] group -| 121742285 [MKK4_5] group (indirect effect)
  121742285 [MKK4_5] group -> 121780405 [MPK6] group (121780405 [MPK6], 121782889 [MPK6], 121786506 [MPK6], 121802567 [MPK6], 121809772 [MPK6], 121811370 [MPK6]) (phosphorylation)
  121780405 [MPK6] group -> 121748273 [EIN2]/121792214 [EIN2] (indirect effect)
  121748273 [EIN2]/121792214 [EIN2] -> 121742112 [EIN3]/121748434 [EIN3]/121774167 [EIN3]
  121742112 [EIN3]/121748434 [EIN3]/121774167 [EIN3] -> 121765849 [ERF1]
  121752207 [EBF1_2]/121783081 [EBF1_2] -| 121742112 [EIN3]/121748434 [EIN3]/121774167 [EIN3] (ubiquitination)
  Brassinolide is linked to 121765676 [BRI1]/121768147 [BRI1]/121771558 [BRI1] (relation type not given)
  the complex of 121765676 [BRI1]/121768147 [BRI1]/121771558 [BRI1] + 121741009 [BAK1] group (121741009 [BAK1], 121744436 [BAK1], 121744804 [BAK1], 121755756 [BAK1], 121758402 [BAK1], 121775940 [BAK1], 121776303 [BAK1]) -> 121748716 [BSK] group (121748716 [BSK], 121751888 [BSK], 121752065 [BSK], 121752316 [BSK], 121777586 [BSK], 121780005 [BSK], 121785458 [BSK], 121785503 [BSK], 121792616 [BSK], 121810309 [BSK]) (phosphorylation)
  the complex of 121765676 [BRI1]/121768147 [BRI1]/121771558 [BRI1] + 121741009 [BAK1] group -+- 121761145 [BKI1]
  121785017 [ASK6_7_9] group (121785017 [ASK6_7_9], 121787227 [ASK6_7_9], 121788612 [ASK6_7_9], 121804536 [ASK6_7_9], 121804566 [ASK6_7_9], 121807214 [ASK6_7_9], 121808170 [ASK6_7_9]) -| 121755323 [BZR1_2]/121805184 [BZR1_2] (phosphorylation)
  121755323 [BZR1_2]/121805184 [BZR1_2] => 121749002 [TCH4] group (121749002 [TCH4], 121795762 [TCH4], 121796190 [TCH4], 121800272 [TCH4], 121809686 [TCH4]); 121809663 [CYCD3]
  121756831 [JAZ] group (121756831 [JAZ], 121761130 [JAZ], 121762025 [JAZ], 121765300 [JAZ], 121781068 [JAZ], 121781449 [JAZ], 121783318 [JAZ], 121787513 [JAZ], 121807217 [JAZ]) -+- 121755928 [MYC2]/121759337 [MYC2]/121799878 [MYC2]
  121749242 [TGA] group (121749242 [TGA], 121753261 [TGA], 121758399 [TGA], 121762580 [TGA], 121764298 [TGA], 121765893 [TGA], 121771347 [TGA], 121802242 [TGA], 121806826 [TGA]) => 121741023 [PR1] group (121741023 [PR1], 121741210 [PR1], 121741688 [PR1], 121741691 [PR1], 121741692 [PR1], 121744069 [PR1], 121744246 [PR1], 121754023 [PR1], 121754024 [PR1], 121754823 [PR1], 121754839 [PR1], 121756937 [PR1], 121756938 [PR1], 121757074 [PR1], 121769532 [PR1], 121804208 [PR1], 121804209 [PR1], 121809109 [PR1], 121809110 [PR1])
  121773646 [PSK] -> the complex of 121768992 [PSKR1] group (121768992 [PSKR1], 121770817 [PSKR1], 121804968 [PSKR2], 121808380 [PSKR2]) + 121741009 [BAK1] group + 121744848 [CALM] group (121744848 [CALM], 121745363 [CALM], 121746760 [CALM], 121746868 [CALM], 121747485 [CALM], 121747673 [CALM], 121748880 [CALM], 121750161 [CALM], 121751234 [CALM], 121751637 [CALM], 121751895 [CALM], 121766673 [CALM], 121779254 [CALM], 121781756 [CALM], 121790519 [CALM], 121791965 [CALM], 121792036 [CALM], 121793713 [CALM], 121793858 [CALM], 121795793 [CALM], 121799115 [CALM], 121799160 [CALM], 121799461 [CALM], 121804903 [CALM], 121808251 [CALM])
  121768992 [PSKR1] group -> 121741778 [CPK] group (121741778 [CPK], 121742106 [CPK], 121743853 [CPK], 121745535 [CPK], 121746472 [CPK], 121746568 [CPK], 121746946 [CPK], 121747137 [CPK], 121747404 [CPK], 121747434 [CPK], 121747728 [CPK], 121747769 [CPK], 121747851 [CPK], 121747928 [CPK], 121748018 [CPK], 121748387 [CPK], 121748631 [CPK], 121749024 [CPK], 121749481 [CPK], 121750171 [CPK], 121751715 [CPK], 121751806 [CPK], 121752111 [CPK], 121752892 [CPK], 121753132 [CPK], 121753702 [CPK], 121758394 [CPK], 121761897 [CPK], 121762313 [CPK], 121764201 [CPK], 121764752 [CPK], 121768166 [CPK], 121768319 [CPK], 121768538 [CPK], 121769479 [CPK], 121770999 [CPK], 121771090 [CPK], 121772388 [CPK], 121772412 [CPK], 121772594 [CPK], 121773294 [CPK], 121773350 [CPK], 121773856 [CPK], 121775117 [CPK], 121776032 [CPK], 121776288 [CPK], 121777639 [CPK], 121777771 [CPK], 121778754 [CPK], 121779724 [CPK], 121781010 [CPK], 121781600 [CPK], 121782848 [CPK], 121782899 [CPK], 121784967 [CPK], 121785176 [CPK], 121787266 [CPK], 121787407 [CPK], 121787549 [CPK], 121787948 [CPK], 121788111 [CPK], 121790476 [CPK], 121792098 [CPK], 121792143 [CPK], 121792370 [CPK], 121795274 [CPK], 121795606 [CPK], 121796920 [CPK], 121797115 [CPK], 121798742 [CPK], 121801202 [CPK], 121801994 [CPK], 121802047 [CPK], 121802542 [CPK], 121804502 [CPK], 121804943 [CPK], 121806248 [CPK], 121807715 [CPK], 121808030 [CPK], 121808308 [CPK], 121808641 [CPK], 121809286 [CPK], 121809919 [CPK])
  121768992 [PSKR1] group -> 121795751 [CNGC17]/121799406 [CNGC17] via 3',5'-Cyclic GMP
  121741778 [CPK] group -> 121741846 [glnA] group (121741846 [glnA], 121772742 [glnA], 121775035 [glnA], 121777473 [glnA], 121783466 [glnA], 121785013 [glnA], 121787306 [glnA], 121805477 [glnA], 121808367 [glnA], 121809870 [glnA]) (phosphorylation)
  121795751 [CNGC17]/121799406 [CNGC17] is linked to Potassium cation (relation type not given)
  121795751 [CNGC17]/121799406 [CNGC17] -> 121744848 [CALM] group via Calcium cation
  121744848 [CALM] group -> 121741045 [YUCCA] group (121741045 [YUCCA], 121743769 [YUCCA], 121745676 [YUCCA], 121750332 [YUCCA], 121751150 [YUCCA], 121778553 [YUCCA], 121778633 [YUCCA], 121780163 [YUCCA], 121780801 [YUCCA], 121780833 [YUCCA], 121781116 [YUCCA], 121782787 [YUCCA], 121783290 [YUCCA], 121783874 [YUCCA], 121788970 [YUCCA], 121792677 [YUCCA], 121793691 [YUCCA], 121794384 [YUCCA], 121798763 [YUCCA], 121799257 [YUCCA], 121800772 [YUCCA], 121802827 [YUCCA], 121802955 [YUCCA], 121807950 [YUCCA], 121808676 [YUCCA], 121810301 [YUCCA])
  the complex of 121768992 [PSKR1] group + 121741009 [BAK1] group --- 121747863 [PMA1] group
  121747863 [PMA1] group is linked to H+ (relation type not given)

Genes
  121741315: receptor protein kinase TMK1-like [K00924; EC 2.7.11.1]
  121755562: receptor protein kinase TMK1-like [K00924; EC 2.7.11.1]
  121758693: receptor protein kinase TMK1-like [K00924; EC 2.7.11.1]
  121763980: receptor-like kinase TMK4 [K00924; EC 2.7.11.1]
  121768902: receptor protein kinase TMK1-like [K00924; EC 2.7.11.1]
  121769041: receptor protein kinase TMK1-like [K00924; EC 2.7.11.1]
  121771838: receptor protein kinase TMK1-like [K00924; EC 2.7.11.1]
  121772273: receptor protein kinase TMK1-like [K00924; EC 2.7.11.1]
  121774087: receptor-like kinase TMK3 [K00924; EC 2.7.11.1]
  121787112: receptor protein kinase TMK1-like [K00924; EC 2.7.11.1]
  121795612: receptor protein kinase TMK1-like [K00924; EC 2.7.11.1]
  121799135: receptor-like kinase TMK4 [K00924; EC 2.7.11.1]
  121805138: receptor-like kinase TMK4 [K00924; EC 2.7.11.1]
  121809781: receptor-like kinase TMK4 [K00924; EC 2.7.11.1]
  121747863: plasma membrane ATPase 3-like [K01535; EC 7.1.2.1]
  121748178: ATPase 11, plasma membrane-type-like [K01535; EC 7.1.2.1]
  121748194: plasma membrane ATPase 4-like isoform X1 [K01535; EC 7.1.2.1]
  121748371: plasma membrane ATPase 2-like isoform X1 [K01535; EC 7.1.2.1]
  121748400: plasma membrane ATPase 4-like isoform X1 [K01535; EC 7.1.2.1]
  121748456: ATPase 8, plasma membrane-type-like isoform X1 [K01535; EC 7.1.2.1]
  121748490: plasma membrane ATPase-like [K01535; EC 7.1.2.1]
  121749781: plasma membrane ATPase 4-like isoform X1 [K01535; EC 7.1.2.1]
  121751170: plasma membrane ATPase 4 isoform X1 [K01535; EC 7.1.2.1]
  121751672: ATPase 8, plasma membrane-type isoform X1 [K01535; EC 7.1.2.1]
  121752101: plasma membrane ATPase 2-like [K01535; EC 7.1.2.1]
  121752521: ATPase 11, plasma membrane-type-like [K01535; EC 7.1.2.1]
  121753157: plasma membrane ATPase 4-like [K01535; EC 7.1.2.1]
  121753158: plasma membrane ATPase-like [K01535; EC 7.1.2.1]
  121753334: plasma membrane ATPase 4-like [K01535; EC 7.1.2.1]
  121762064: plasma membrane ATPase 3-like [K01535; EC 7.1.2.1]
  121765151: plasma membrane ATPase 3-like [K01535; EC 7.1.2.1]
  121767201: plasma membrane ATPase 1-like [K01535; EC 7.1.2.1]
  121770589: plasma membrane ATPase 1-like [K01535; EC 7.1.2.1]
  121779691: plasma membrane ATPase 4-like [K01535; EC 7.1.2.1]
  121780395: plasma membrane ATPase 1-like [K01535; EC 7.1.2.1]
  121782324: plasma membrane ATPase 4-like [K01535; EC 7.1.2.1]
  121782518: plasma membrane ATPase 3-like [K01535; EC 7.1.2.1]
  121784644: plasma membrane ATPase 4-like isoform X1 [K01535; EC 7.1.2.1]
  121787933: plasma membrane ATPase 3 [K01535; EC 7.1.2.1]
  121788465: plasma membrane ATPase 4-like isoform X1 [K01535; EC 7.1.2.1]
  121795767: plasma membrane ATPase 4-like [K01535; EC 7.1.2.1]
  121799436: plasma membrane ATPase 4-like isoform X1 [K01535; EC 7.1.2.1]
  121803371: plasma membrane ATPase 1-like [K01535; EC 7.1.2.1]
  121804605: plasma membrane ATPase 4-like [K01535; EC 7.1.2.1]
  121805059: plasma membrane ATPase-like [K01535; EC 7.1.2.1]
  121805415: ATPase 8, plasma membrane-type-like [K01535; EC 7.1.2.1]
  121806300: ATPase 8, plasma membrane-type-like [K01535; EC 7.1.2.1]
  121809474: plasma membrane ATPase-like [K01535; EC 7.1.2.1]
  121741846: glutamine synthetase, chloroplastic-like [K01915; EC 6.3.1.2]
  121772742: glutamine synthetase cytosolic isozyme-like [K01915; EC 6.3.1.2]
  121775035: glutamine synthetase cytosolic isozyme [K01915; EC 6.3.1.2]
  121777473: glutamine synthetase cytosolic isozyme-like [K01915; EC 6.3.1.2]
  121783466: glutamine synthetase, chloroplastic [K01915; EC 6.3.1.2]
  121785013: glutamine synthetase cytosolic isozyme 2-like [K01915; EC 6.3.1.2]
  121787306: glutamine synthetase cytosolic isozyme 2-like [K01915; EC 6.3.1.2]
  121805477: glutamine synthetase [K01915; EC 6.3.1.2]
  121808367: glutamine synthetase, chloroplastic-like [K01915; EC 6.3.1.2]
  121809870: glutamine synthetase-like [K01915; EC 6.3.1.2]
  121744848: calmodulin-like [K02183]
  121745363: calmodulin-like [K02183]
  121746760: calmodulin-7 [K02183]
  121746868: calmodulin [K02183]
  121747485: probable calcium-binding protein CML47 [K02183]
  121747673: calmodulin isoform X1 [K02183]
  121748880: calmodulin-like [K02183]
  121750161: calmodulin-7 [K02183]
  121751234: calmodulin [K02183]
  121751637: calmodulin-like [K02183]
  121751895: calmodulin-like [K02183]
  121766673: calmodulin-like protein 2 [K02183]
  121779254: probable calcium-binding protein CML46 [K02183]
  121781756: probable calcium-binding protein CML46 [K02183]
  121790519: calmodulin-like [K02183]
  121791965: probable calcium-binding protein CML46 [K02183]
  121792036: calmodulin [K02183]
  121793713: calcium-binding protein CP1-like [K02183]
  121793858: calmodulin-like [K02183]
  121795793: calmodulin-7 [K02183]
  121799115: calmodulin-like isoform X1 [K02183]
  121799160: calcium-binding protein CP1-like [K02183]
  121799461: calmodulin-7 [K02183]
  121804903: calmodulin-2 [K02183]
  121808251: calmodulin-2-like [K02183]
  121741045: probable indole-3-pyruvate monooxygenase YUCCA10 [K11816; EC 1.14.13.168]
  121743769: probable indole-3-pyruvate monooxygenase YUCCA4 [K11816; EC 1.14.13.168]
  121745676: probable indole-3-pyruvate monooxygenase YUCCA10 [K11816; EC 1.14.13.168]
  121750332: indole-3-pyruvate monooxygenase YUCCA6-like [K11816; EC 1.14.13.168]
  121751150: probable indole-3-pyruvate monooxygenase YUCCA4 [K11816; EC 1.14.13.168]
  121778553: indole-3-pyruvate monooxygenase YUCCA6-like [K11816; EC 1.14.13.168]
  121778633: probable indole-3-pyruvate monooxygenase YUCCA4 [K11816; EC 1.14.13.168]
  121780163: probable indole-3-pyruvate monooxygenase YUCCA11 [K11816; EC 1.14.13.168]
  121780801: indole-3-pyruvate monooxygenase YUCCA6-like [K11816; EC 1.14.13.168]
  121780833: indole-3-pyruvate monooxygenase YUCCA6-like [K11816; EC 1.14.13.168]
  121781116: probable indole-3-pyruvate monooxygenase YUCCA4 [K11816; EC 1.14.13.168]
  121782787: probable indole-3-pyruvate monooxygenase YUCCA11 [K11816; EC 1.14.13.168]
  121783290: indole-3-pyruvate monooxygenase YUCCA6-like [K11816; EC 1.14.13.168]
  121783874: probable indole-3-pyruvate monooxygenase YUCCA4 [K11816; EC 1.14.13.168]
  121788970: probable indole-3-pyruvate monooxygenase YUCCA10 [K11816; EC 1.14.13.168]
  121792677: probable indole-3-pyruvate monooxygenase YUCCA9 [K11816; EC 1.14.13.168]
  121793691: probable indole-3-pyruvate monooxygenase YUCCA3 [K11816; EC 1.14.13.168]
  121794384: probable indole-3-pyruvate monooxygenase YUCCA9 [K11816; EC 1.14.13.168]
  121798763: probable indole-3-pyruvate monooxygenase YUCCA3 [K11816; EC 1.14.13.168]
  121799257: probable indole-3-pyruvate monooxygenase YUCCA9 [K11816; EC 1.14.13.168]
  121800772: probable indole-3-pyruvate monooxygenase YUCCA9 [K11816; EC 1.14.13.168]
  121802827: indole-3-pyruvate monooxygenase YUCCA2-like [K11816; EC 1.14.13.168]
  121802955: probable indole-3-pyruvate monooxygenase YUCCA3 [K11816; EC 1.14.13.168]
  121807950: probable indole-3-pyruvate monooxygenase YUCCA3 [K11816; EC 1.14.13.168]
  121808676: indole-3-pyruvate monooxygenase YUCCA2-like [K11816; EC 1.14.13.168]
  121810301: probable indole-3-pyruvate monooxygenase YUCCA4 [K11816; EC 1.14.13.168]
  121758898: transcription factor PIF3-like [K12126]
  121741778: CDPK-related protein kinase-like [K13412; EC 2.7.11.1]
  121742106: calcium-dependent protein kinase 2-like [K13412; EC 2.7.11.1]
  121743853: calcium-dependent protein kinase 2-like [K13412; EC 2.7.11.1]
  121745535: CDPK-related protein kinase-like [K13412; EC 2.7.11.1]
  121746472: calcium-dependent protein kinase 17-like [K13412; EC 2.7.11.1]
  121746568: calcium-dependent protein kinase 10-like [K13412; EC 2.7.11.1]
  121746946: calcium-dependent protein kinase 13-like isoform X1 [K13412; EC 2.7.11.1]
  121747137: calcium-dependent protein kinase 32-like isoform X1 [K13412; EC 2.7.11.1]
  121747404: calcium-dependent protein kinase 26-like isoform X1 [K13412; EC 2.7.11.1]
  121747434: calcium-dependent protein kinase 20-like [K13412; EC 2.7.11.1]
  121747728: calcium-dependent protein kinase 26 [K13412; EC 2.7.11.1]
  121747769: CDPK-related kinase 1-like [K13412; EC 2.7.11.1]
  121747851: calcium-dependent protein kinase 4 [K13412; EC 2.7.11.1]
  121747928: calcium and calcium/calmodulin-dependent serine/threonine-protein kinase-like [K13412; EC 2.7.11.1]
  121748018: calcium-dependent protein kinase 2-like [K13412; EC 2.7.11.1]
  121748387: calcium-dependent protein kinase 28-like [K13412; EC 2.7.11.1]
  121748631: calcium-dependent protein kinase 32-like [K13412; EC 2.7.11.1]
  121749024: calcium-dependent protein kinase 26-like [K13412; EC 2.7.11.1]
  121749481: calcium-dependent protein kinase 1-like [K13412; EC 2.7.11.1]
  121750171: calcium-dependent protein kinase 10-like [K13412; EC 2.7.11.1]
  121751715: calcium-dependent protein kinase 34 [K13412; EC 2.7.11.1]
  121751806: CDPK-related kinase 1-like [K13412; EC 2.7.11.1]
  121752111: calcium-dependent protein kinase 32-like [K13412; EC 2.7.11.1]
  121752892: calcium-dependent protein kinase 2-like [K13412; EC 2.7.11.1]
  121753132: calcium-dependent protein kinase 4-like [K13412; EC 2.7.11.1]
  121753702: CDPK-related protein kinase-like isoform X1 [K13412; EC 2.7.11.1]
  121758394: CDPK-related protein kinase-like [K13412; EC 2.7.11.1]
  121761897: calcium-dependent protein kinase 10-like [K13412; EC 2.7.11.1]
  121762313: calcium-dependent protein kinase 17-like [K13412; EC 2.7.11.1]
  121764201: calcium-dependent protein kinase 20-like [K13412; EC 2.7.11.1]
  121764752: calcium-dependent protein kinase 10-like [K13412; EC 2.7.11.1]
  121768166: calcium-dependent protein kinase 28-like [K13412; EC 2.7.11.1]
  121768319: calcium-dependent protein kinase 32-like [K13412; EC 2.7.11.1]
  121768538: calcium-dependent protein kinase 1-like isoform X1 [K13412; EC 2.7.11.1]
  121769479: calcium-dependent protein kinase SK5-like [K13412; EC 2.7.11.1]
  121770999: calcium-dependent protein kinase SK5-like [K13412; EC 2.7.11.1]
  121771090: calcium-dependent protein kinase 1-like [K13412; EC 2.7.11.1]
  121772388: calcium-dependent protein kinase 32-like [K13412; EC 2.7.11.1]
  121772412: calcium-dependent protein kinase 28-like isoform X1 [K13412; EC 2.7.11.1]
  121772594: calcium-dependent protein kinase 11-like [K13412; EC 2.7.11.1]
  121773294: calcium-dependent protein kinase 2-like [K13412; EC 2.7.11.1]
  121773350: CDPK-related kinase 3-like [K13412; EC 2.7.11.1]
  121773856: calcium-dependent protein kinase 18-like [K13412; EC 2.7.11.1]
  121775117: calcium-dependent protein kinase 9-like [K13412; EC 2.7.11.1]

This pathway is Plant hormone signal transduction - Salvia splendens (scarlet sage).
KEGG pathway sspl04075
Class: Environmental Information Processing > Signal transduction
